One subsystem of EMBL GEMs Shewanella denitrificans OS217, a genome-scale metabolic model of Shewanella denitrificans OS217: 75 reactions and 62 genes.
The model file names no subsystems; reactions are grouped by the subsystem or pathway that their identifiers have in BiGG, VMH, KEGG or MetaCyc, so a group may be only a fragment of its pathway.

1. 3-hydroxycinnamate hydroxylase, EC 1.14.13.127
   3-hydroxycinnamic acid + H+ + NADH + O2 -> 2,3-dihydroxicinnamic acid + H2O + NAD+  (cytosol)

2. 2,3-dihydroxycinnamate 1,2-dioxygenase, EC 1.13.11.16
   2,3-dihydroxicinnamic acid + O2 -> H+ + 2-hydroxy-6-ketononatrienedioate  (cytosol)

3. 2-hydroxy-6-ketononotrienedioate hydrolase, EC 3.7.1.14
   H2O + 2-hydroxy-6-ketononatrienedioate -> Fumarate + H+ + 2-Oxopent-4-enoate  (cytosol)
   Genes: WP_011496426.1

4. 2-oxopent-4-enoate hydratase, EC 4.2.1.80
   H2O + 2-Oxopent-4-enoate -> 4-Hydroxy-2-oxopentanoate  (cytosol)

5. 4-hydroxy-2-oxopentanoate aldolase, EC 4.1.3.39
   4-Hydroxy-2-oxopentanoate -> Acetaldehyde + Pyruvate  (cytosol)
   Genes: WP_011497098.1

6. Aldehyde dehydrogenase (acetaldehyde, NAD), EC 1.2.1.5
   Acetaldehyde + H2O + NAD+ -> Acetate + 2 H+ + NADH  (cytosol)
   Genes: WP_011496770.1

7. Aldehyde dehydrogenase (acetaldehyde, NADP), EC 1.2.1.5
   Acetaldehyde + H2O + NADP+ -> Acetate + 2 H+ + NADPH  (cytosol)
   Genes: WP_011496770.1

8. Methylisocitrate lyase, EC 4.1.3.30
   Methylisocitrate <-> Pyruvate + Succinate  (cytosol)
   Genes: WP_011496106.1 or WP_011497843.1

9. Arabinose-5-phosphate isomerase, EC 5.3.1.13
   D-Ribulose 5-phosphate <-> D-Arabinose 5-phosphate  (cytosol)
   Genes: WP_011494952.1

10. N-acetylmuramate 6-phosphate hydrolase, EC 4.2.1.126
   N-acetylmuramate 6-phosphate + H2O -> N-Acetyl-D-glucosamine 6-phosphate + D-Lactate  (cytosol)

11. N-acetylglucosamine-6-phosphate deacetylase, EC 3.5.1.25
   N-Acetyl-D-glucosamine 6-phosphate + H2O -> Acetate + D-Glucosamine 6-phosphate  (cytosol)
   Genes: WP_011497133.1 or WP_041405605.1

12. Alcohol dehydrogenase (methanol), EC 1.1.1.244
   Methanol + NAD+ <-> Formaldehyde + H+ + NADH  (cytosol)
   Genes: WP_011496570.1

13. Alcohol dehydrogenase (glycerol), EC 1.1.1.72
   D-Glyceraldehyde + H+ + NADH <-> Glycerol + NAD+  (cytosol)
   Genes: WP_011498178.1

14. Glycerol kinase, EC 2.7.1.30
   ATP + Glycerol -> ADP + Glycerol 3-phosphate + H+  (cytosol)
   Genes: WP_011494804.1

15. Glycerol-3-phosphate dehydrogenase (NADP), EC 1.1.1.94
   Glycerol 3-phosphate + NADP+ <-> Dihydroxyacetone phosphate + H+ + NADPH  (cytosol)
   Genes: WP_011498106.1

16. Alkaline phosphatase, EC 3.1.3.2
   Dihydroxyacetone phosphate + H2O -> Dihydroxyacetone + Phosphate  (cytosol)
   Genes: WP_011496802.1 or WP_011497402.1

17. Alcohol dehydrogenase (butanol), EC 1.1.1, 1.1.1.-
   NAD+ + Butanol <-> Butanal + H+ + NADH  (cytosol)
   Genes: WP_011496570.1

18. Aldehyde dehydrogenase (propanal, NADP)
   H2O + NADP+ + Propanal -> 2 H+ + NADPH + Propionate (n-C3:0)  (cytosol)
   Genes: WP_011496770.1

19. Acetate-CoA ligase (ADP-forming), EC 6.2.1.13
   ATP + CoA + Propionate (n-C3:0) -> ADP + Phosphate + Propanoyl-CoA  (cytosol)
   Genes: WP_011496482.1

20. 2-methylcitrate synthase, EC 2.3.3.5
   H2O + Oxaloacetate + Propanoyl-CoA -> 2-Methylcitrate + CoA + H+  (cytosol)
   Genes: WP_011496107.1

21. 2-methylcitrate dehydratase, EC 4.2.1.79
   2-Methylcitrate -> Cis-2-Methylaconitate + H2O  (cytosol)

22. 2-methylisocitrate dehydratase, EC 4.2.1.99
   Cis-2-Methylaconitate + H2O <-> Methylisocitrate  (cytosol)
   Genes: WP_011496108.1 or WP_011497795.1

23. Phosphate acetyltransferase, EC 2.3.1.8
   Phosphate + Propanoyl-CoA -> CoA + Propanoyl phosphate  (cytosol)
   Genes: WP_011496841.1

24. Propionate kinase, EC 2.7.2.15
   ADP + Propanoyl phosphate <-> ATP + Propionate (n-C3:0)  (cytosol)

25. L-fucose isomerase, EC 5.3.1.3
   D Arabinose <-> D-Ribulose  (cytosol)
   Genes: WP_011495652.1

26. 3,5-cyclic-nucleotide phosphodiesterase
   H2O + Cyclic diguanosine monophosphate -> H+ + 5-Phosphoguanylyl(3->5)guanosine  (cytosol)
   Genes: WP_011494679.1 or WP_011494801.1 or WP_011495057.1 or WP_011495470.1 or WP_011496294.1 or WP_011496943.1 or WP_011496976.1 or WP_011497798.1 or WP_011497841.1 or WP_011498134.1

27. Cytidine hydrolase, EC 3.2.2.8
   Cytidine + H2O -> Cytosine + D-Ribose  (cytosol)
   Genes: WP_011495392.1

28. Ribokinase, EC 2.7.1.15
   ATP + D-Ribose -> ADP + H+ + Alpha-D-Ribose 5-phosphate  (cytosol)
   Genes: WP_011494564.1 or WP_011495391.1

29. Phosphopentomutase, EC 5.4.2, 5.4.2.2, 5.4.2.7
   Alpha-D-Ribose 1-phosphate <-> Alpha-D-Ribose 5-phosphate  (cytosol)
   Genes: WP_011495479.1 or WP_011496405.1

30. Diacetylchitobiose-6-phosphate hydrolase
   Diacetylchitobiose-6-phosphate + H2O -> N-Acetyl-D-glucosamine + N-Acetyl-D-glucosamine 6-phosphate  (cytosol)

31. 2,4-dihydroxyhept-2-ene-1,7-dioic acid aldolase, EC 4.1.2.52
   2,4-Dihydroxyhept-2-enedioate -> Pyruvate + Succinic semialdehyde  (cytosol)

32. Deoxyribokinase, EC 2.7.1.15
   ATP + Deoxyribose -> 2-Deoxy-D-ribose 5-phosphate + ADP + H+  (cytosol)
   Genes: WP_011494564.1

33. Deoxyribose-phosphate aldolase, EC 4.1.2.4
   2-Deoxy-D-ribose 5-phosphate -> Acetaldehyde + Glyceraldehyde 3-phosphate  (cytosol)
   Genes: WP_041405686.1

34. Phosphopentomutase 2 (deoxyribose), EC 5.4.2.7
   2-Deoxy-D-ribose 1-phosphate <-> 2-Deoxy-D-ribose 5-phosphate  (cytosol)
   Genes: WP_011495479.1

35. D(-)-tartrate dehydratase, EC 4.2.1.81
   D-tartrate -> H2O + Oxaloacetate  (cytosol)

36. Fatty acid oxidation (Butanoyl-CoA )
   Butanoyl-CoA + FAD + H2O + NAD+ -> Acetoacetyl-CoA + FADH2 + H+ + NADH  (cytosol)
   Genes: WP_011494481.1 and WP_011496205.1

37. Beta-fructofuranosidase, EC 3.2.1.26
   H2O + Sucrose 6-phosphate -> D-Fructose + D-Glucose 6-phosphate  (cytosol)

38. Hexokinase (D-fructose:ATP), EC 2.7.1.4
   ATP + D-Fructose -> ADP + D-Fructose 6-phosphate + H+  (cytosol)
   Genes: WP_011497033.1

39. Mannose-6-phosphate isomerase, EC 5.3.1.8
   D-Mannose 6-phosphate <-> D-Fructose 6-phosphate  (cytosol)
   Genes: WP_011497447.1

40. Xylose isomerase, EC 5.3.1.5
   D-Glucose <-> D-Fructose  (cytosol)

41. Phosphoglucomutase, EC 5.4.2.5
   D-Glucose 1-phosphate <-> D-Glucose 6-phosphate  (cytosol)
   Genes: WP_011496424.1 or WP_011497796.1

42. Glycerol-2-phosphate phosphatase, EC 3.1.3.19
   Glycerol 2-phosphate + H2O -> Glycerol + Phosphate  (cytosol)
   Genes: WP_011495897.1

43. Aldose-1-epimerase, EC 5.1.3.3
   Beta D-Galactose -> D-Galactose  (periplasm)
   Genes: WP_011494872.1 or WP_011496663.1

44. Glucarate dehydratase, EC 4.2.1.40
   D-Glucarate -> 5-Dehydro-4-deoxy-D-glucarate + H2O  (cytosol)

45. 5-dehydro-4-deoxyglucarate aldolase, EC 4.1.2.20
   5-Dehydro-4-deoxy-D-glucarate -> 2-Hydroxy-3-oxopropanoate + Pyruvate  (cytosol)
   Genes: WP_011495041.1

46. Tartronate semialdehyde reductase, EC 1.1.1.60
   2-Hydroxy-3-oxopropanoate + H+ + NADH <-> (R)-Glycerate + NAD+  (cytosol)
   Genes: WP_011496720.1

47. Hydroxypyruvate reductase (NADH), EC 1.1.1.81
   H+ + Hydroxypyruvate + NADH -> (R)-Glycerate + NAD+  (cytosol)
   Genes: WP_011497309.1

48. B-galactosidase, EC 3.2.1.23
   H2O + Lactose -> D-Galactose + D-Glucose  (cytosol)
   Genes: WP_011497035.1

49. Galactokinase, EC 2.7.1.6
   ATP + D-Galactose <-> ADP + Alpha-D-Galactose 1-phosphate + H+  (cytosol)
   Genes: WP_011494873.1

50. UDPglucose--hexose-1-phosphate uridylyltransferase, EC 2.7.7.12
   Alpha-D-Galactose 1-phosphate + UDPglucose <-> D-Glucose 1-phosphate + UDPgalactose  (cytosol)

51. UDPglucose 4-epimerase, EC 5.1.3.2
   UDPglucose <-> UDPgalactose  (cytosol)
   Genes: WP_011495731.1 or WP_011496793.1 or WP_011497027.1

52. B-galactosidase, EC 3.2.1.23
   H2O + Lactose -> D-Galactose + D-Glucose  (periplasm)
   Genes: WP_011497035.1

53. Lactaldehyde dehydrogenase, EC 1.2.1.22
   H2O + L-Lactaldehyde + NAD+ -> 2 H+ + L-Lactate + NADH  (cytosol)
   Genes: WP_011496439.1

54. Lacaldehyde reductase (S-propane-1,2-diol forming), EC 1.1.1.77
   H+ + L-Lactaldehyde + NADH <-> (S)-Propane-1,2-diol + NAD+  (cytosol)
   Genes: WP_011496570.1

55. Maltodextrin glucosidase (maltoheptaose), EC 3.2.1.20
   H2O + Maltoheptaose -> D-Glucose + Maltohexaose  (cytosol)
   Genes: WP_011496467.1

56. Maltodextrin glucosidase (maltohexaose), EC 3.2.1.20
   H2O + Maltohexaose -> D-Glucose + Maltopentaose  (cytosol)
   Genes: WP_011496467.1

57. Maltodextrin glucosidase (maltopentaose), EC 3.2.1.74
   H2O + Maltopentaose -> D-Glucose + Maltotetraose  (cytosol)
   Genes: WP_011496467.1

58. Maltodextrin glucosidase (maltotetraose)
   H2O + Maltotetraose -> D-Glucose + Maltotriose  (cytosol)
   Genes: WP_011496467.1

59. Maltodextrin glucosidase (maltotriose), EC 3.2.1.20
   H2O + Maltotriose -> D-Glucose + Maltose  (cytosol)
   Genes: WP_011496467.1

60. 2-Oxobutanoate formate lyase, EC 2.3.1.54
   2-Oxobutanoate + CoA -> Formate + Propanoyl-CoA  (cytosol)
   Genes: WP_011496837.1 or (WP_011496837.1 and WP_011496838.1)

61. Phosphoglycolate phosphatase, EC 3.1.3.18
   2-Phosphoglycolate + H2O -> Glycolate + Phosphate  (cytosol)
   Genes: WP_011494731.1 or WP_011497796.1

62. Phosphomannomutase, EC 5.4.2.8
   D-Mannose 1-phosphate <-> D-Mannose 6-phosphate  (cytosol)
   Genes: WP_011496405.1

63. Sucrose hydrolyzing enzyme, EC 3.2.1.48
   H2O + Sucrose -> D-Fructose + D-Glucose  (cytosol)
   Genes: WP_011496467.1

64. Trehalose-6-phosphate hydrolase, EC 3.2.1.93
   H2O + Alpha,alpha'-Trehalose 6-phosphate -> D-Glucose 6-phosphate + D-Glucose  (cytosol)
   Genes: WP_011496467.1

65. UDP-N-acetyl-D-galactosamine pyrophosphohydrolase (periplasm), EC 3.6.1.45
   H2O + UDP-N-acetyl-D-galactosamine -> N-Acetyl-D-galactosamine 1-phosphate + 2 H+ + UMP  (periplasm)
   Genes: WP_011496574.1

66. UDP-N-acetyl-D-glucosamine pyrophosphohydrolase (periplasm), EC 3.6.1.45
   H2O + UDP-N-acetyl-D-glucosamine -> N-Acetyl-D-glucosamine 1-phosphate + 2 H+ + UMP  (periplasm)
   Genes: WP_011496574.1

67. UDPgalactose pyrophosphohydrolase, EC 3.6.1.45
   H2O + UDPgalactose -> Alpha-D-Galactose 1-phosphate + 2 H+ + UMP  (periplasm)
   Genes: WP_011496574.1

68. UDPglucose pyrophosphohydrolase, EC 3.6.1.9
   H2O + UDPglucose -> D-Glucose 1-phosphate + 2 H+ + UMP  (periplasm)
   Genes: WP_011496574.1

69. UDP-D-glucuronate pyrophosphohydrolase (periplasm)
   H2O + UDP-D-glucuronate -> D-Glucuronate 1-phosphate + 2 H+ + UMP  (periplasm)
   Genes: WP_011496574.1

70. Uridine hydrolase, EC 3.2.2.3
   H2O + Uridine -> D-Ribose + Uracil  (cytosol)
   Genes: WP_011495392.1

71. 3-methyl-2-oxobutanoate dehydrogenase (ferredoxin)
   3-Methyl-2-oxobutanoate + CoA + Ferredoxin (oxidized form 4:2) <-> CO2 + H+ + Isobutyryl-CoA + Ferredoxin (reduced form 4:2)  (cytosol)

72. Gamma-glutamyl-gamma aminobutyric acid dehydrogenase, EC 1.2.1.-
   Gamma-glutamyl-gamma-butyraldehyde + H2O + NADP+ <-> Gamma-glutamyl-gamma aminobutyric acid + 2 H+ + NADPH  (cytosol)

73. Gamma-glutamyl-gamma-aminobutyric acid hydrolase, EC 3.5.1.94
   Gamma-glutamyl-gamma aminobutyric acid + H2O -> 4-Aminobutanoate + L-Glutamate  (cytosol)
   Genes: WP_011497457.1

74. Gamma glutamyl putrescine synthase, EC 6.3.1.11
   ATP + L-Glutamate + Putrescine -> ADP + Gamma-glutamyl-putrescine + H+ + Phosphate  (cytosol)
   Genes: WP_011497456.1

75. Gamma glutamyl putrescine oxidase
   Gamma-glutamyl-putrescine + H2O + O2 -> Gamma-glutamyl-gamma-butyraldehyde + Hydrogen peroxide + Ammonium  (cytosol)
   Genes: WP_011495360.1

Genes: WP_011494952.1, WP_011496482.1, WP_011497133.1, WP_041405605.1, WP_011496570.1, WP_011498178.1, WP_011496770.1, WP_011496802.1, WP_011497402.1, WP_011495652.1, WP_011494679.1, WP_011494801.1, WP_011495057.1, WP_011495470.1, WP_011496294.1, WP_011496943.1, WP_011496976.1, WP_011497798.1, WP_011497841.1, WP_011498134.1, WP_011495392.1, WP_011494564.1, WP_041405686.1, WP_011494481.1, WP_011496205.1, WP_011495897.1, WP_011498106.1, WP_011494873.1, WP_011494872.1, WP_011496663.1, WP_011497457.1, WP_011495360.1, WP_011497456.1, WP_011495041.1, WP_011494804.1, WP_011497033.1, WP_011496426.1, WP_011497098.1, WP_011497309.1, WP_011497035.1, WP_011496439.1, WP_011497447.1, WP_011496106.1, WP_011497843.1, WP_011496107.1, WP_011496108.1, WP_011497795.1, WP_011496467.1, WP_011496837.1, WP_011496838.1, WP_011494731.1, WP_011497796.1, WP_011496424.1, WP_011496405.1, WP_011495479.1, WP_011496841.1, WP_011495391.1, WP_011496720.1, WP_011496574.1, WP_011495731.1, WP_011496793.1, WP_011497027.1

Subsystem: Alternate Carbon Metabolism